Peroxisome - yeast - Fusarium musae
KEGG pathway fmu04149
Organism: Fusarium musae (Eukaryotes > Fungi > Ascomycetes > Sordariomycetes)
Genes are placed on KEGG's reference pathway by orthology. The organism may not use every step.
Class: Cellular Processes > Transport and catabolism

## Genes
- SEC61 (J7337_009342): translocon subunit [K10956]
- SBH1 (J7337_000357): Arf guanine nucleotide exchange factor sbh1 [K09481]
- J7337_008810: hypothetical protein [K07342]
- GET3 (J7337_005530): Golgi to ER traffic- protein [K01551; EC 7.3.2.7, 7.3.-.-]
- J7337_005731: hypothetical protein [K28906]
- J7337_008679: hypothetical protein [K28907]
- J7337_004380: hypothetical protein [K28992]
- J7337_013254: hypothetical protein [K28992]
- YOP1 (J7337_003111): ER membrane protein DP1/Yop1 [K17279]
- J7337_008943: hypothetical protein [K13335]
- J7337_002708: hypothetical protein [K13336]
- J7337_005567: hypothetical protein [K13337]
- J7337_000718: hypothetical protein [K13342]
- J7337_004678: hypothetical protein [K13341]
- J7337_006933: hypothetical protein [K28910]
- J7337_003856: hypothetical protein [K13343]
- J7337_001439: hypothetical protein [K13344]
- J7337_002356: hypothetical protein [K28901]
- PEX2 (J7337_001504): peroxisome assembly protein (Peroxin-2) [K06664; EC 2.3.2.27, 2.3.2.36]
- J7337_002855: hypothetical protein [K13346; EC 2.3.2.27]
- J7337_004416: hypothetical protein [K13345]
- PEX4 (J7337_002619): E2 ubiquitin-protein ligase peroxin 4 [K10689; EC 2.3.2.23]
- J7337_002882: hypothetical protein [K13338; EC 3.6.4.-]
- PEX6 (J7337_009550): peroxisomal assembly protein [K13339; EC 3.6.4.-]
- FIS1 (J7337_004236): mitochondrial membrane protein [K17969]
- MDV1 (J7337_004160): Mitochondrial fission protein [K17970]
- J7337_000576: hypothetical protein [K17065; EC 3.6.5.5]
- J7337_011573: hypothetical protein [K06030; EC 3.6.5.-]
- MDM34 (J7337_002505): ERMES complex subunit [K17775]
- J7337_000463: hypothetical protein [K01897; EC 6.2.1.3]
- J7337_008569: hypothetical protein [K01897; EC 6.2.1.3]
- J7337_013568: hypothetical protein [K01897; EC 6.2.1.3]
- J7337_007312: hypothetical protein [K00232; EC 1.3.3.6]
- FOX2 (J7337_004197): bifunctional hydroxyacyl-CoA dehydrogenase/enoyl-CoA hydratase fox2 [K14729; EC 4.2.1.-, 1.1.1.-]
- J7337_007869: hypothetical protein [K14729; EC 4.2.1.-, 1.1.1.-]
- J7337_004058: hypothetical protein [K07513; EC 2.3.1.16]
- J7337_006233: hypothetical protein [K07513; EC 2.3.1.16]
- J7337_008172: hypothetical protein [K07513; EC 2.3.1.16]
- J7337_010935: hypothetical protein [K07513; EC 2.3.1.16]
- J7337_011283: hypothetical protein [K07513; EC 2.3.1.16]
- J7337_011709: hypothetical protein [K07513; EC 2.3.1.16]
- CAT1 (J7337_002190): catalase A [K03781; EC 1.11.1.6]
- J7337_002248: hypothetical protein [K03781; EC 1.11.1.6]
- J7337_003369: hypothetical protein [K03781; EC 1.11.1.6]
- J7337_004790: hypothetical protein [K03781; EC 1.11.1.6]
- J7337_006271: hypothetical protein [K03781; EC 1.11.1.6]
- J7337_007340: hypothetical protein [K03781; EC 1.11.1.6]
- J7337_009597: hypothetical protein [K13239; EC 5.3.3.8]
- J7337_001127: hypothetical protein [K13237; EC 1.3.1.124]
- J7337_001272: hypothetical protein [K00624; EC 2.3.1.7]
- J7337_010666: hypothetical protein [K00624; EC 2.3.1.7]
- J7337_005997: hypothetical protein [K22133; EC 6.2.1.8]
- J7337_005981: hypothetical protein [K00031; EC 1.1.1.42]
- J7337_003986: hypothetical protein [K28998; EC 3.1.1.1]
- CIT1 (J7337_000460): citrate (Si)-synthase [K01647; EC 2.3.3.1]
- J7337_011212: hypothetical protein [K01647; EC 2.3.3.1]
- J7337_005217: hypothetical protein [K00026; EC 1.1.1.37]
- MDH1 (J7337_005323): Malate dehydrogenase, cytoplasmic [K00026; EC 1.1.1.37]
- ACU9 (J7337_008315): Malate synthase, glyoxysomal [K01638; EC 2.3.3.9]
- J7337_004440: hypothetical protein [K14454; EC 2.6.1.1]
- J7337_007713: hypothetical protein [K14454; EC 2.6.1.1]
- LYS4 (J7337_010041): mitochondrial Homoaconitase [K01705; EC 4.2.1.36]
- NIC3 (J7337_000490): Kynurenine 3-monooxygenase [K00486; EC 1.14.13.9]
- J7337_010623: hypothetical protein [K28999]
- MET2 (J7337_010675): homoserine O- acetyltransferase [K01760; EC 4.4.1.13]
- GLD1_1 (J7337_004775): mitochondrial glycerol dehydrogenase Gld1 [K00006; EC 1.1.1.8]
- GTR1_1 (J7337_006894): GTP-binding protein gtr1 [K00383; EC 1.8.1.7]
- GTR1_2 (J7337_013768): GTP-binding protein gtr1 [K00383; EC 1.8.1.7]
- J7337_004492: hypothetical protein [K29001; EC 1.8.5.1, 2.5.1.18]
- J7337_011919: hypothetical protein [K29001; EC 1.8.5.1, 2.5.1.18]
- J7337_012376: hypothetical protein [K29001; EC 1.8.5.1, 2.5.1.18]
- RBG1 (J7337_002424): GTP-binding protein rbg1 [K06944; EC 3.6.5.-]
- PRR1 (J7337_000172): serine/threonine protein kinase prr1 [K12200]
- J7337_000359: hypothetical protein [K15628; EC 7.6.2.4]
- J7337_006682: hypothetical protein [K15628; EC 7.6.2.4]
- J7337_001236: hypothetical protein [K13354]
- J7337_009756: hypothetical protein [K13354]
- J7337_009777: hypothetical protein [K13354]
- J7337_003234: hypothetical protein [K08745; EC 6.2.1.-]
- MPC1 (J7337_002851): pyruvate transporter mpc1 [K22138]
- J7337_008595: hypothetical protein [K22139]
- J7337_006690: hypothetical protein [K05863]
